MapMan bin: RNA processing > RNA surveillance > non-canonical RNA decapping and decay > decapping nuclease (DXO1)
Species: Erigeron canadensis
Database: MapMan bin assignment (PLAZA 5.0)
Identifier: 16.4.3.1
Parent bin: RNA processing > RNA surveillance > non-canonical RNA decapping and decay

Genes assigned to this bin (1):
- ECA240G1687
